A KEGG organism pathway
Organism: Humisphaera borealis (Prokaryotes > Bacteria > Planctomycetota > Humisphaera)
Genes are placed on KEGG's reference pathway by orthology. The organism may not use every step.

Reactions
Succinate + Quinone => Fumarate + Hydroquinone. Quinone + Succinate <=> Hydroquinone + Fumarate (R02164, EC 1.3.5.1). Catalysed by succinate dehydrogenase flavoprotein subunit: sdhA (IPV69_09685); succinate dehydrogenase iron-sulfur subunit: sdhB (IPV69_24210); succinate dehydrogenase cytochrome b subunit: IPV69_09670.
Ubiquinone + NADH + H+ => Ubiquinol + NAD+. Ubiquinone + NADH + H+ + 4 H+ <=> Ubiquinol + NAD+ + 4 H+ (R11945, EC 7.1.1.2). Catalysed by NADH-quinone oxidoreductase subunit A: IPV69_12010, IPV69_14685; NADH-quinone oxidoreductase subunit B: IPV69_15515, IPV69_21515; NADH-quinone oxidoreductase subunit C: IPV69_15685, IPV69_19935; NADH-quinone oxidoreductase subunit D: IPV69_14720, IPV69_00875; NADH-quinone oxidoreductase subunit E: IPV69_14710; NADH-quinone oxidoreductase subunit F: nuoF (IPV69_12870); NADH-quinone oxidoreductase subunit G: IPV69_23015; NADH-quinone oxidoreductase subunit H: nuoH (IPV69_05205), IPV69_23020; NADH-quinone oxidoreductase subunit I: IPV69_17140, IPV69_23025; NADH-quinone oxidoreductase subunit J: IPV69_05210, IPV69_23035; NADH-quinone oxidoreductase subunit K: nuoK (IPV69_23040), nuoK (IPV69_26290); NADH-quinone oxidoreductase subunit L: nuoL (IPV69_23045), nuoL (IPV69_26295); NADH-quinone oxidoreductase subunit M: IPV69_23050, IPV69_26300; NADH-quinone oxidoreductase subunit N: IPV69_02210.

Other genes on the map
IPV69_11995: NAD(P)/FAD-dependent oxidoreductase [K03885; EC 1.6.5.9]
cyoE (IPV69_08160): protoheme IX farnesyltransferase [K02257; EC 2.5.1.141]
IPV69_08180: cytochrome C oxidase subunit IV family protein [K02277; EC 7.1.1.9]
IPV69_09415: cytochrome C oxidase subunit IV family protein [K02277; EC 7.1.1.9]
IPV69_08175: cytochrome c oxidase subunit 3 [K02276; EC 7.1.1.9]
IPV69_09410: cytochrome c oxidase subunit 3 family protein [K02276; EC 7.1.1.9]
IPV69_08150: cbb3-type cytochrome c oxidase subunit I [K02274; EC 7.1.1.9]
ctaD (IPV69_09405): cytochrome c oxidase subunit I [K02274; EC 7.1.1.9]
IPV69_08140: hypothetical protein [K02275; EC 7.1.1.9]
coxB (IPV69_09400): cytochrome c oxidase subunit II [K02275; EC 7.1.1.9]
IPV69_08155: COX15/CtaA family protein [K02259; EC 1.17.99.9]
ccoN (IPV69_19425): cytochrome-c oxidase, cbb3-type subunit I [K15862; EC 7.1.1.9]
IPV69_19430: hypothetical protein [K00407]
IPV69_19435: c-type cytochrome [K00406]
IPV69_23465: F0F1 ATP synthase subunit alpha [K02111; EC 7.1.2.2, 7.2.2.1]
atpD (IPV69_20205): F0F1 ATP synthase subunit beta [K02112; EC 7.1.2.2, 7.2.2.1]
atpG (IPV69_03890): ATP synthase F1 subunit gamma [K02115]
atpH (IPV69_23470): ATP synthase F1 subunit delta [K02113]
atpC (IPV69_03125): ATP synthase F1 subunit epsilon [K02114]
atpB (IPV69_23485): F0F1 ATP synthase subunit A [K02108]
atpF (IPV69_23475): F0F1 ATP synthase subunit B [K02109]
atpE (IPV69_23480): ATP synthase F0 subunit C [K02110]
IPV69_13200: inorganic diphosphatase [K01507; EC 3.6.1.1]
ppk1 (IPV69_08535): polyphosphate kinase 1 [K00937; EC 2.7.4.1]

This pathway is Oxidative phosphorylation - Humisphaera borealis.
KEGG pathway hbs00190
Class: Metabolism > Energy metabolism

Modules complete in this genome
Cytochrome c oxidase, cbb3-type (M00156)
NADH:quinone oxidoreductase, prokaryotes (M00144)
Cytochrome c oxidase, prokaryotes (M00155)
F-type ATPase, prokaryotes and chloroplasts (M00157)
